Path2Models BMID000000141470: Retinol metabolism
Organism: Gibberella zeae (strain PH-1 / ATCC MYA-4620 / FGSC 9075 / NRRL 31084)
2 reactions and 4 genes.
The model assigns no subsystems; reactions are grouped by the KEGG pathway of their KEGG reaction, so a group may be only a fragment of its pathway. Arrows are two-way because the pipeline did not curate directions.

- H(+) + NADH(2-) + retinal <-> all-trans-retinol + NAD(+) in the intracellular. retinol:NAD+ oxidoreductase (EC 1.1.1.1, 1.1.1.105), encoded by FG02291_1 or FG10200_1 or FG10855_1 or FG11557_1.
- H(+) + retinal + NADPH <-> all-trans-retinol + NADP(+) in the intracellular. retinol: NADP+ oxidoreductase (EC 1.1.1.-, 1.1.1.105, 1.1.1.300), encoded by FG02291_1 or FG10200_1 or FG10855_1 or FG11557_1.

Genes: FG02291_1, FG10200_1, FG10855_1, FG11557_1